Linear furanocoumarin biosynthesis

Organism: Corchorus olitorius
Source: Plant Reactome R-COL-1119353; GO: coumarin biosynthetic process (GO:0009805)

Inferred computationally, by protein orthology, from the curated rice pathway; names of forms and residue numbers follow that pathway's proteins.

Parent pathway: Secondary metabolism

Steps:

Step 1. umbelliferone+dimethylallyl-PP->demethylsuberosin+diphosphate
Inputs: umbelliferone + DMAPP
Outputs: demethylsuberosin + PPi
Takes place in: cytosol
Catalyst: Prenyltransferase, prenyltransferase activity (EC 2.5.1)
Where:
  DMAPP = prenyl diphosphate
  Prenyltransferase = any of A0A1R3KA14, A0A1R3HEF9, A0A1R3H011

Members (3): A0A1R3H011, A0A1R3HEF9, A0A1R3KA14